Organism: Rattus norvegicus (translated from human by orthology)

Regulation collected from pathway and interaction resources:
- A0A0G2JSI8 regulates transcription of [this gene product] [HTRIdb; PMID 20610535]
- E2f6 induces transcription of [this gene product] [ExTRI, NTNU.Curated; PMID 15936277]

Target: A6J4D8
Identifier: A6J4D8